One subsystem of Path2Models BMID000000140447, a genome-scale metabolic model of Photorhabdus asymbiotica subsp. asymbiotica (strain ATCC 43949 / 3105-77): 25 reactions and 16 genes.
The model assigns no subsystems; reactions are grouped by the KEGG pathway of their KEGG reaction, so a group may be only a fragment of its pathway. Arrows are two-way because the pipeline did not curate directions.

- CoA + 3-oxohexanoyl-CoA ⇌ acetyl-CoA(4-) + butanoyl-CoA in the intracellular. butanoyl-CoA:acetyl-CoA C-butanoyltransferase (EC 2.3.1.155, 2.3.1.16, 2.3.1.9), encoded by PAU_03772 or PAU_01416 or PAU_03874.
- CoA + 3-oxooctanoyl-CoA ⇌ acetyl-CoA(4-) + hexanoyl-CoA in the intracellular. Hexanoyl-CoA:acetyl-CoA C-acyltransferase (EC 2.3.1.155, 2.3.1.16, 2.3.1.9), encoded by PAU_01416 or PAU_03874.
- CoA + 3-oxodecanoyl-CoA ⇌ acetyl-CoA(4-) + octanoyl-CoA(4-) in the intracellular. Octanoyl-CoA:acetyl-CoA C-acyltransferase (EC 2.3.1.155, 2.3.1.16, 2.3.1.9), encoded by PAU_01416 or PAU_03874.
- CoA + 3-oxolauroyl-CoA ⇌ acetyl-CoA(4-) + decanoyl-CoA in the intracellular. Decanoyl-CoA:acetyl-CoA C-acyltransferase (EC 2.3.1.155, 2.3.1.16, 2.3.1.9), encoded by PAU_01416 or PAU_03874.
- CoA + 3-oxotetradecanoyl-CoA ⇌ acetyl-CoA(4-) + lauroyl-CoA(4-) in the intracellular. Lauroyl-CoA:acetyl-CoA C-acyltransferase (EC 2.3.1.155, 2.3.1.16, 2.3.1.9), encoded by PAU_01416 or PAU_03874.
- CoA + 3-oxopalmitoyl-CoA(4-) ⇌ acetyl-CoA(4-) + myristoyl-CoA(4-) in the intracellular. myristoyl-CoA:acetylCoA C-myristoyltransferase (EC 2.3.1.155, 2.3.1.16, 2.3.1.9), encoded by PAU_01416 or PAU_03874.
- H(+) + NADPH + trans-tetradec-2-enoyl-CoA ⇌ myristoyl-CoA(4-) + NADP(+) in the intracellular. trans-Tetradec-2-enoyl-CoA reductase (EC 1.3.1.38, 1.3.1.8), encoded by PAU_00629 or PAU_02326 or PAU_03261.
- H(+) + (E)-hexadec-2-enoyl-CoA + NADPH ⇌ NADP(+) + palmitoyl-CoA in the intracellular. hexadecanoyl-CoA:NADP+ trans-2-oxidoreductase (EC 1.3.1.38, 1.3.1.8), encoded by PAU_00629 or PAU_02326 or PAU_03261.
- H(+) + NADPH + trans-dodec-2-enoyl-CoA(4-) ⇌ lauroyl-CoA(4-) + NADP(+) in the intracellular. trans-Dodec-2-enoyl-CoA reductase (EC 1.3.1.38, 1.3.1.8), encoded by PAU_00629 or PAU_02326 or PAU_03261.
- H(+) + trans-dec-2-enoyl-CoA + NADPH ⇌ decanoyl-CoA + NADP(+) in the intracellular. trans-Dec-2-enoyl-CoA reductase (EC 1.3.1.38, 1.3.1.8), encoded by PAU_00629 or PAU_02326 or PAU_03261.
- H(+) + NADPH + trans-oct-2-enoyl-CoA ⇌ octanoyl-CoA(4-) + NADP(+) in the intracellular. trans-Oct-2-enoyl-CoA reductase (EC 1.3.1.38, 1.3.1.8), encoded by PAU_00629 or PAU_02326 or PAU_03261.
- H(+) + NADPH + trans-hex-2-enoyl-CoA ⇌ NADP(+) + hexanoyl-CoA in the intracellular. trans-Hex-2-enoyl-CoA reductase (EC 1.3.1.38, 1.3.1.8), encoded by PAU_00629 or PAU_02326 or PAU_03261.
- H2O + palmitoyl-CoA ⇌ H(+) + palmitate + CoA in the intracellular. Palmitoyl-CoA hydrolase (EC 3.1.2.2, 3.1.2.22), encoded by PAU_02042 or PAU_03403 or PAU_00982 or PAU_01099 or PAU_02433 or MetaCyc_GJQ0_1602_MONOMER or MetaCyc_GJQ0_2115_MONOMER or MetaCyc_GJQ0_3057_MONOMER.
- H(+) + NADH(2-) + 3-oxohexanoyl-CoA ⇌ (S)-3-hydroxyhexanoyl-CoA + NAD(+) in the intracellular. (S)-hydroxyhexanoyl-CoA:NAD+ oxidoreductase (EC 1.1.1.211, 1.1.1.35), encoded by PAU_01417 or PAU_03873.
- H2O + trans-hex-2-enoyl-CoA ⇌ (S)-3-hydroxyhexanoyl-CoA in the intracellular. (S)-Hydroxyhexanoyl-CoA hydro-lyase (EC 4.2.1.-, 4.2.1.17, 4.2.1.74), encoded by PAU_01417 or PAU_03873.
- H(+) + NADH(2-) + 3-oxooctanoyl-CoA ⇌ (S)-3-hydroxyoctanoyl-CoA + NAD(+) in the intracellular. (S)-hydroxyoctanoyl-CoA:NAD+ oxidoreductase (EC 1.1.1.211, 1.1.1.35), encoded by PAU_01417 or PAU_03873.
- H2O + trans-oct-2-enoyl-CoA ⇌ (S)-3-hydroxyoctanoyl-CoA in the intracellular. (S)-Hydroxyoctanoyl-CoA hydro-lyase (EC 4.2.1.17, 4.2.1.74), encoded by PAU_01417 or PAU_03873.
- H(+) + NADH(2-) + 3-oxodecanoyl-CoA ⇌ (S)-3-hydroxydecanoyl-CoA + NAD(+) in the intracellular. (S)-hydroxydecanoyl-CoA:NAD+ oxidoreductase (EC 1.1.1.211, 1.1.1.35), encoded by PAU_01417 or PAU_03873.
- H2O + trans-dec-2-enoyl-CoA ⇌ (S)-3-hydroxydecanoyl-CoA in the intracellular. (S)-Hydroxydecanoyl-CoA hydro-lyase (EC 4.2.1.17, 4.2.1.74), encoded by PAU_01417 or PAU_03873.
- H(+) + NADH(2-) + 3-oxolauroyl-CoA ⇌ (S)-3-hydroxylauroyl-CoA + NAD(+) in the intracellular. (S)-3-hydroxydodecanoyl-CoA:NAD+ oxidoreductase (EC 1.1.1.211, 1.1.1.35), encoded by PAU_01417 or PAU_03873.
- H2O + trans-dodec-2-enoyl-CoA(4-) ⇌ (S)-3-hydroxylauroyl-CoA in the intracellular. (S)-3-Hydroxydodecanoyl-CoA hydro-lyase (EC 4.2.1.17, 4.2.1.74), encoded by PAU_01417 or PAU_03873.
- H(+) + NADH(2-) + 3-oxotetradecanoyl-CoA ⇌ (S)-3-hydroxytetradecanoyl-CoA + NAD(+) in the intracellular. (S)-3-Hydroxytetradecanoyl-CoA:NAD+ oxidoreductase (EC 1.1.1.211, 1.1.1.35), encoded by PAU_01417 or PAU_03873.
- H2O + trans-tetradec-2-enoyl-CoA ⇌ (S)-3-hydroxytetradecanoyl-CoA in the intracellular. (S)-3-Hydroxytetradecanoyl-CoA hydro-lyase (EC 4.2.1.17, 4.2.1.74), encoded by PAU_01417 or PAU_03873.
- H(+) + NADH(2-) + 3-oxopalmitoyl-CoA(4-) ⇌ NAD(+) + (S)-3-hydroxypalmitoyl-CoA in the intracellular. (S)-3-Hydroxyhexadecanoyl-CoA:NAD+ oxidoreductase (EC 1.1.1.211, 1.1.1.35), encoded by PAU_01417 or PAU_03873.
- H2O + (E)-hexadec-2-enoyl-CoA ⇌ (S)-3-hydroxypalmitoyl-CoA in the intracellular. (S)-3-Hydroxyhexadecanoyl-CoA hydro-lyase (EC 4.2.1.17, 4.2.1.74), encoded by PAU_01417 or PAU_03873.

Genes: PAU_03772, PAU_01416, PAU_03874, PAU_01417, PAU_03873, PAU_02042, PAU_03403, PAU_00982, PAU_01099, PAU_02433, MetaCyc_GJQ0_1602_MONOMER, MetaCyc_GJQ0_2115_MONOMER, MetaCyc_GJQ0_3057_MONOMER, PAU_00629, PAU_02326, PAU_03261

Subsystem: Fatty acid elongation